Organism: Planococcus versutus. Proteins placed by automatic annotation (unreviewed entries).

Sub-pathway: glycine from L-serine
Step 1 of 1: glycine hydroxymethyltransferase (EC 2.1.2.1). Genes: glyA (I858_010765, A0A1B1S2Q6)
  (6R)-5,10-methylene-5,6,7,8-tetrahydrofolate + glycine + H2O = (6S)-5,6,7,8-tetrahydrofolate + L-serine [RHEA:15481]

Pathway: glycine biosynthesis (amino-acid biosynthesis) in Planococcus versutus.
